Glycolysis / Gluconeogenesis in Allocoleopsis franciscana PCC 7113
Subsystem of KBase model GCF_000317515.1, a genome-scale metabolic model of Allocoleopsis franciscana PCC 7113. It holds 20 reactions and 30 genes.
The model file names no subsystems; reactions are grouped by the subsystem or pathway that their identifiers have in BiGG, VMH, KEGG or MetaCyc, so a group may be only a fragment of its pathway.

- ATP + Oxaloacetate -> ADP + CO2 + Phosphoenolpyruvate in the cytosol. ATP:oxaloacetate carboxy-lyase (transphosphorylating;phosphoenolpyruvate-forming) (EC 4.1.1.49), encoded by MIC7113_RS04140.
- ATP + Pyruvate <-> ADP + Phosphoenolpyruvate + H+ in the cytosol. ATP:pyruvate 2-O-phosphotransferase (EC 2.7.1.40), encoded by MIC7113_RS12800 and MIC7113_RS26905.
- 2-Phospho-D-glycerate <-> H2O + Phosphoenolpyruvate in the cytosol. 2-phospho-D-glycerate hydro-lyase (phosphoenolpyruvate-forming) (EC 4.2.1.11), encoded by MIC7113_RS11025 and MIC7113_RS10920.
- NAD + L-Lactate <-> NADH + Pyruvate + H+ in the cytosol. (S)-Lactate:NAD+ oxidoreductase (EC 1.1.1.27), encoded by MIC7113_RS07185.
- Pyruvate + TPP + H+ -> CO2 + 2-Hydroxyethyl-ThPP in the cytosol. pyruvate:thiamin diphosphate acetaldehydetransferase (decarboxylating) (EC 1.2.4.1, 2.2.1.6, 4.1.1.1), encoded by (MIC7113_RS29330 and MIC7113_RS03105) or (MIC7113_RS21755 and MIC7113_RS11380).
- Lipoamide + 2-Hydroxyethyl-ThPP <-> TPP + S-Acetyldihydrolipoamide in the cytosol. 2-(alpha-Hydroxyethyl)thiamine diphosphate:lipoamide (EC 1.2.4.1), encoded by MIC7113_RS21755 and MIC7113_RS11380.
- Acetyl-CoA + Dihydrolipoamide <-> CoA + S-Acetyldihydrolipoamide in the cytosol. acetyl-CoA:enzyme N6-(dihydrolipoyl)lysine S-acetyltransferase (EC 2.3.1.12), encoded by MIC7113_RS15350.
- ADPglucose + glycogen(n-1) <-> ADP + Glycogen in the cytosol. glycogen synthase (ADPGlc) (EC 2.4.1.21), encoded by MIC7113_RS27055 and MIC7113_RS23500.
- ATP + beta-D-Glucose <-> ADP + H+ + beta-D-Glucose 6-phosphate in the cytosol. ATP:beta-D-glucose 6-phosphotransferase (EC 2.7.1.1, 2.7.1.2), encoded by MIC7113_RS24240 and MIC7113_RS30085.
- beta-D-Glucose 6-phosphate <-> D-fructose-6-phosphate in the cytosol. beta-D-Glucose 6-phosphate ketol-isomerase (EC 5.3.1.9), encoded by MIC7113_RS00495 and MIC7113_RS15900.
- D-glucose-6-phosphate <-> beta-D-Glucose 6-phosphate in the cytosol. alpha-D-Glucose 6-phosphate ketol-isomerase (EC 5.1.3.15, 5.3.1.9), encoded by MIC7113_RS00495 and MIC7113_RS15900.
- 2-Phospho-D-glycerate <-> 3-Phosphoglycerate in the cytosol. 2-Phospho-D-glycerate 2,3-phosphomutase (EC 5.4.2.1, 5.4.2.11, 5.4.2.12), encoded by MIC7113_RS26705 or MIC7113_RS01815.
- ATP + 3-Phosphoglycerate <-> ADP + 1,3-Bisphospho-D-glycerate in the cytosol. ATP:3-phospho-D-glycerate 1-phosphotransferase (EC 2.7.2.3), encoded by MIC7113_RS21045.
- NAD + Phosphate + Glyceraldehyde3-phosphate <-> NADH + H+ + 1,3-Bisphospho-D-glycerate in the cytosol. D-Glyceraldehyde-3-phosphate:NAD+ oxidoreductase(phosphorylating) (EC 1.2.1.12, 1.2.1.59), encoded by MIC7113_RS26900.
- H2O + 1,3-Bisphospho-D-glycerate -> Phosphate + H+ + 3-Phosphoglycerate in the cytosol. 3-Phospho-D-glyceroyl phosphate phosphohydrolase (EC 3.6.1.7), encoded by MIC7113_RS00100.
- NADPH + H+ + 1,3-Bisphospho-D-glycerate -> NADP + Phosphate + Glyceraldehyde3-phosphate in the cytosol. D-Glyceraldehyde-3-phosphate:NADP+ oxidoreductase(phosphorylating) (EC 1.2.1.13, 1.2.1.59), encoded by MIC7113_RS10145.
- Glyceraldehyde3-phosphate <-> Glycerone-phosphate in the cytosol. D-glyceraldehyde-3-phosphate aldose-ketose-isomerase (EC 5.3.1.1), encoded by MIC7113_RS10595.
- NAD + Ethanol <-> NADH + H+ + Acetaldehyde in the cytosol. Ethanol:NAD+ oxidoreductase (EC 1.1.1.1, 1.1.1.71), encoded by MIC7113_RS06490.
- H2O + NAD + Acetaldehyde -> NADH + Acetate + 2 H+ in the cytosol. Acetaldehyde:NAD+ oxidoreductase (EC 1.2.1.3, 1.2.1.5), encoded by MIC7113_RS03825 and MIC7113_RS20160 and MIC7113_RS13640 and MIC7113_RS07655.
- ATP + CoA + Acetate <-> PPi + AMP + Acetyl-CoA + H+ in the cytosol. Acetate:CoA ligase (AMP-forming) (EC 6.2.1.1), encoded by MIC7113_RS09420.

Genes: MIC7113_RS04140, MIC7113_RS21755, MIC7113_RS11380, MIC7113_RS12800, MIC7113_RS26905, MIC7113_RS26900, MIC7113_RS03825, MIC7113_RS20160, MIC7113_RS13640, MIC7113_RS07655, MIC7113_RS00495, MIC7113_RS15900, MIC7113_RS07185, MIC7113_RS10595, MIC7113_RS27055, MIC7113_RS23500, MIC7113_RS15350, MIC7113_RS24240, MIC7113_RS30085, MIC7113_RS21045, MIC7113_RS26705, MIC7113_RS01815, MIC7113_RS00100, MIC7113_RS06490, MIC7113_RS29330, MIC7113_RS03105, MIC7113_RS11025, MIC7113_RS10920, MIC7113_RS09420, MIC7113_RS10145